Pentose phosphate pathway in Ferrimicrobium acidiphilum DSM 19497

Class: Carbohydrate degradation. Proteins placed by automatic annotation (unreviewed entries).

Sub-pathway: D-glyceraldehyde 3-phosphate and beta-D-fructose 6-phosphate from D-ribose 5-phosphate and D-xylulose 5-phosphate (non-oxidative stage)
Step 2 of 3: transaldolase (EC 2.2.1.2). Genes: tal (FEAC_03670, A0A0D8FYC5)
  D-sedoheptulose 7-phosphate + D-glyceraldehyde 3-phosphate = D-erythrose 4-phosphate + beta-D-fructose 6-phosphate [RHEA:17053]

Sub-pathway: D-ribulose 5-phosphate from D-glucose 6-phosphate (oxidative stage)
Step 1 of 3: glucose-6-phosphate dehydrogenase (NADP(+)) (EC 1.1.1.49); glucose-6-phosphate dehydrogenase [NAD(P)(+)] (EC 1.1.1.363). Genes: zwf2 (FEAC_18900, A0A0D8FTF9), zwf1 (FEAC_05650, A0A0D8FXE6)
  D-glucose 6-phosphate + NADP(+) = 6-phospho-D-glucono-1,5-lactone + NADPH + H(+) [RHEA:15841]
